Nutrient uptake > metal homeostasis > copper > regulation
Vaccinium macrocarpon, MapMan bin assignment (PLAZA 5.0)

Identifier: 25.4.3.1
Parent bin: Nutrient uptake > metal homeostasis > copper
Child terms with annotated genes: Nutrient uptake > metal homeostasis > copper > regulation > copper homeostasis regulator (SPL7) (1); Nutrient uptake > metal homeostasis > copper > regulation > copper homeostasis co-regulator (KIN17) (1)

Nutrient uptake > metal homeostasis > copper > regulation > copper homeostasis regulator (SPL7) (1):
- vmacro08227

Nutrient uptake > metal homeostasis > copper > regulation > copper homeostasis co-regulator (KIN17) (1):
vmacro17110
